Organism: Ricinus communis
Source: PlantRegMap
Method: promoter motif matches that lie in conserved elements or pass the FunTFBS conservation filter

Targets with a functional binding site (FunTFBS) (89):
27461.t000005, 27613.t000003, 27613.t000035, 27895.t000001, 27964.t000003, 28206.t000004, 28226.t000006, 28308.t000003, 28320.t000069, 28492.t000025, 28657.t000019, 29222.t000009, 29333.t000004, 29586.t000035, 29589.t000013, 29598.t000007, 29610.t000018, 29646.t000056, 29647.t000010, 29673.t000032, 29687.t000003, 29726.t000170, 29729.t000068, 29737.t000020, 29739.t000133,
29758.t000011, 29763.t000006, 29764.t000010, 29772.t000007, 29790.t000038, 29814.t000034, 29816.t000031, 29822.t000021, 29822.t000063, 29830.t000081, 29842.t000059, 29842.t000088, 29842.t000164, 29842.t000165, 29851.t000120, 29854.t000030, 29864.t000020, 29864.t000022, 29883.t000011, 29900.t000070, 29908.t000098, 29908.t000283, 29912.t000291, 29937.t000003, 29941.t000008,
29983.t000153, 29999.t000010, 30024.t000005, 30025.t000002, 30026.t000005, 30055.t000077, 30059.t000008, 30063.t000021, 30064.t000012, 30064.t000021, 30069.t000002, 30076.t000267, 30078.t000132, 30093.t000020, 30113.t000023, 30115.t000046, 30128.t000311, 30128.t000417, 30131.t000303, 30138.t000030, 30143.t000030, 30146.t000165, 30148.t000075, 30169.t000111, 30169.t000275,
30170.t000122, 30170.t000224, 30170.t000273, 30170.t000488, 30170.t000625, 30174.t000173, 30174.t000194, 30174.t000378, 30190.t000352, 30190.t000396, 30190.t000565, 30198.t000009, 30198.t000015, 30226.t000026

Targets with a motif in a conserved element (376):
27446.t000019, 27524.t000008, 27524.t000017, 27553.t000011, 27553.t000017, 27568.t000001, 27613.t000007, 27613.t000013, 27622.t000007, 27647.t000008, 27715.t000006, 27732.t000006, 27766.t000007, 27856.t000002, 27940.t000005, 27955.t000009, 27964.t000007, 28016.t000001, 28049.t000004, 28092.t000003, 28124.t000014, 28152.t000004, 28153.t000017, 28161.t000008, 28162.t000002,
28180.t000015, 28202.t000008, 28266.t000009, 28281.t000016, 28402.t000002, 28470.t000008, 28543.t000007, 28582.t000020, 28592.t000003, 28601.t000001, 28617.t000008, 28672.t000003, 28694.t000023, 28806.t000005, 28859.t000012, 28883.t000027, 29005.t000004, 29005.t000015, 29163.t000001, 29169.t000001, 29174.t000001, 29212.t000006, 29216.t000001, 29278.t000007, 29279.t000003,
29417.t000001, 29568.t000001, 29569.t000002, 29576.t000011, 29589.t000007, 29595.t000019, 29596.t000007, 29596.t000011, 29609.t000015, 29613.t000002, 29623.t000001, 29625.t000019, 29629.t000006, 29629.t000090, 29629.t000091, 29630.t000022, 29634.t000001, 29634.t000029, 29634.t000095, 29635.t000023, 29637.t000037, 29644.t000015, 29646.t000063, 29647.t000036, 29647.t000054,
29647.t000101, 29648.t000052, 29650.t000005, 29651.t000016, 29657.t000009, 29666.t000032, 29666.t000056, 29673.t000031, 29676.t000096, 29679.t000001, 29680.t000013, 29680.t000032, 29680.t000062, 29681.t000043, 29684.t000006, 29690.t000013, 29693.t000057, 29693.t000077, 29693.t000100, 29693.t000114, 29701.t000011, 29701.t000025, 29701.t000026, 29706.t000033, 29709.t000047,
29709.t000055, 29717.t000013, 29724.t000049, 29726.t000050, 29726.t000051, 29726.t000055, 29726.t000071, 29726.t000180, 29727.t000017, 29728.t000006, 29728.t000023, 29729.t000022, 29729.t000097, 29732.t000004, 29733.t000013, 29733.t000022, 29734.t000004, 29736.t000006, 29736.t000058, 29737.t000024, 29738.t000026, 29738.t000049, 29738.t000054, 29738.t000056, 29739.t000062,
29739.t000188, 29740.t000020, 29742.t000039, 29747.t000051, 29751.t000032, 29751.t000033, 29751.t000096, 29751.t000101, 29751.t000115, 29751.t000122, 29755.t000005, 29757.t000018, 29758.t000015, 29765.t000019, 29773.t000011, 29775.t000001, 29780.t000027, 29780.t000034, 29780.t000044, 29780.t000050, 29783.t000015, 29784.t000002, 29784.t000009, 29785.t000022, 29794.t000024,
29794.t000057, 29794.t000067, 29801.t000001, 29801.t000123, 29804.t000077, 29805.t000078, 29807.t000029, 29813.t000079, 29813.t000086, 29813.t000089, 29814.t000002, 29820.t000046, 29822.t000126, 29822.t000152, 29825.t000016, 29826.t000006, 29827.t000017, 29827.t000138, 29830.t000075, 29836.t000004, 29841.t000033, 29842.t000028, 29842.t000130, 29844.t000058, 29844.t000183,
29848.t000105, 29848.t000237, 29851.t000004, 29851.t000017, 29851.t000026, 29851.t000054, 29851.t000158, 29852.t000057, 29862.t000010, 29863.t000040, 29863.t000041, 29864.t000005, 29864.t000019, 29866.t000016, 29868.t000018, 29869.t000001, 29872.t000026, 29881.t000008, 29883.t000100, 29887.t000004, 29889.t000024, 29889.t000028, 29889.t000034, 29889.t000059, 29889.t000102,
29889.t000121, 29889.t000125, 29889.t000141, 29895.t000005, 29897.t000007, 29900.t000016, 29900.t000023, 29900.t000072, 29904.t000044, 29904.t000070, 29907.t000014, 29907.t000021, 29908.t000038, 29908.t000049, 29908.t000063, 29908.t000066, 29908.t000126, 29908.t000200, 29908.t000202, 29908.t000268, 29910.t000038, 29912.t000006, 29912.t000196, 29912.t000263, 29916.t000003,
29917.t000006, 29923.t000001, 29927.t000032, 29929.t000007, 29929.t000040, 29929.t000140, 29929.t000184, 29929.t000255, 29929.t000292, 29929.t000295, 29933.t000014, 29933.t000027, 29933.t000060, 29938.t000020, 29941.t000012, 29945.t000005, 29950.t000044, 29953.t000020, 29955.t000015, 29957.t000013, 29968.t000022, 29977.t000010, 29983.t000058, 29983.t000133, 29986.t000087,
29989.t000026, 30005.t000013, 30010.t000032, 30017.t000004, 30020.t000005, 30024.t000063, 30026.t000003, 30026.t000030, 30027.t000013, 30028.t000002, 30032.t000008, 30039.t000010, 30039.t000011, 30039.t000014, 30042.t000024, 30048.t000006, 30059.t000018, 30063.t000004, 30063.t000012, 30068.t000003, 30068.t000077, 30068.t000127, 30076.t000021, 30076.t000071, 30076.t000179,
30076.t000231, 30078.t000052, 30078.t000076, 30078.t000147, 30093.t000004, 30101.t000003, 30111.t000034, 30114.t000009, 30115.t000018, 30115.t000019, 30115.t000049, 30128.t000041, 30128.t000096, 30128.t000111, 30128.t000113, 30128.t000153, 30128.t000154, 30128.t000157, 30128.t000250, 30128.t000286, 30128.t000297, 30128.t000339, 30128.t000450, 30131.t000085, 30131.t000173,
30131.t000209, 30131.t000309, 30131.t000338, 30131.t000421, 30136.t000042, 30138.t000152, 30142.t000031, 30143.t000003, 30143.t000010, 30143.t000048, 30143.t000058, 30146.t000033, 30146.t000155, 30147.t000037, 30147.t000047, 30147.t000060, 30147.t000193, 30147.t000243, 30147.t000299, 30147.t000335, 30147.t000464, 30147.t000539, 30147.t000541, 30147.t000577, 30147.t000730,
30148.t000076, 30148.t000077, 30152.t000019, 30156.t000029, 30158.t000001, 30162.t000007, 30169.t000041, 30169.t000071, 30169.t000072, 30169.t000139, 30169.t000150, 30169.t000231, 30169.t000409, 30170.t000035, 30170.t000066, 30170.t000081, 30170.t000086, 30170.t000311, 30170.t000497, 30170.t000499, 30170.t000659, 30174.t000071, 30174.t000474, 30174.t000504, 30174.t000505,
30178.t000027, 30180.t000029, 30180.t000033, 30180.t000035, 30180.t000057, 30184.t000010, 30190.t000148, 30190.t000265, 30190.t000266, 30190.t000295, 30190.t000405, 30190.t000412, 30190.t000475, 30190.t000493, 30190.t000559, 30190.t000572, 30193.t000009, 30198.t000001, 30202.t000008, 30203.t000002, 30205.t000004, 30217.t000006, 30221.t000004, 30225.t000018, 30226.t000019,
30226.t000059

Regulon: 29596.t000033 targets
